Organism: Manihot esculenta
Source: PlantRegMap
Method: promoter scan with the factor's binding motif, no further support

Genes with the motif in their promoter (144):
Manes.01G018300, Manes.01G047600, Manes.01G054300, Manes.01G105900, Manes.01G136900, Manes.01G137700, Manes.01G140700, Manes.01G230700, Manes.01G231500, Manes.01G258000, Manes.02G003200, Manes.02G026400, Manes.02G065200, Manes.02G093900, Manes.02G125800, Manes.02G127200, Manes.02G141300, Manes.02G192100, Manes.02G197900, Manes.02G214100, Manes.02G220000, Manes.03G015400, Manes.03G039000, Manes.03G106800, Manes.03G108500,
Manes.03G112600, Manes.03G128900, Manes.03G142900, Manes.03G178800, Manes.03G207800, Manes.04G048400, Manes.04G062300, Manes.04G087500, Manes.04G105500, Manes.04G107900, Manes.04G114200, Manes.05G001700, Manes.05G052000, Manes.05G053500, Manes.05G060300, Manes.05G071500, Manes.05G074600, Manes.05G077300, Manes.05G088500, Manes.05G112700, Manes.05G119800, Manes.05G136500, Manes.05G165200, Manes.05G174800, Manes.05G203500,
Manes.05G203700, Manes.06G000900, Manes.06G133900, Manes.07G000300, Manes.07G001800, Manes.07G017600, Manes.07G033200, Manes.07G094900, Manes.07G133100, Manes.08G010800, Manes.08G062900, Manes.08G122600, Manes.08G139200, Manes.08G173300, Manes.08G173500, Manes.09G000600, Manes.09G001100, Manes.09G036700, Manes.09G097900, Manes.09G101200, Manes.09G130900, Manes.09G149600, Manes.09G175600, Manes.10G003200, Manes.10G007000,
Manes.10G025200, Manes.10G038300, Manes.10G052000, Manes.10G062400, Manes.10G069100, Manes.10G077200, Manes.10G107200, Manes.10G127400, Manes.10G132100, Manes.11G006700, Manes.11G011600, Manes.11G014800, Manes.11G023800, Manes.11G024900, Manes.11G037800, Manes.11G074200, Manes.11G079200, Manes.11G091000, Manes.11G105100, Manes.11G112000, Manes.12G010100, Manes.12G026900, Manes.12G041700, Manes.12G070200, Manes.12G089800,
Manes.12G097800, Manes.12G119200, Manes.12G139900, Manes.12G148600, Manes.12G158200, Manes.13G049600, Manes.13G054000, Manes.13G078900, Manes.13G087500, Manes.13G090300, Manes.13G110200, Manes.13G119900, Manes.13G125400, Manes.14G011100, Manes.14G015200, Manes.14G015400, Manes.14G039300, Manes.14G070700, Manes.14G102600, Manes.14G133500, Manes.14G173700, Manes.15G018900, Manes.15G023200, Manes.15G076300, Manes.15G084100,
Manes.15G131000, Manes.16G012500, Manes.16G021100, Manes.16G056400, Manes.16G127800, Manes.18G006600, Manes.18G047900, Manes.18G056500, Manes.18G092700, Manes.18G101100, Manes.18G125500, Manes.18G136900, Manes.S004300, Manes.S004800, Manes.S005700, Manes.S027100, Manes.S054000, Manes.S084900, Manes.S096500

Regulon: Manes.05G050900 targets
